One subsystem of Gut microbiome atlas model msp_0525, a genome-scale metabolic model of unclassified Muribaculaceae (metagenomic species pangenome msp_0525): 26 reactions.
The model file names no subsystems; reactions are grouped by the subsystem or pathway that their identifiers have in BiGG, VMH, KEGG or MetaCyc, so a group may be only a fragment of its pathway.

reaction | equation | compartment | EC | gene rule | PMID
5-Aminolevulinate hydro-lyase(adding 5-aminolevulinate and | 2 5-Aminolevulinate => 2 H2O + H+ + Porphobilinogen | cytosol | 4.2.1.24 | - | -
Porphobilinogen ammonia-lyase (polymerizing) | H2O + 4 Porphobilinogen => 4 NH3 + Hydroxymethylbilane | cytosol | 2.5.1.61, 4.3.1.8 | - | -
Hydroxymethylbilane hydro-lyase(cyclizing) | Hydroxymethylbilane <=> H2O + UroporphyrinogenIII | cytosol | 4.2.1.75 | - | -
Uroporphyrinogen-III carboxy-lyase | 4 H+ + UroporphyrinogenIII <=> 4 CO2 + CoproporphyrinogenIII | cytosol | 4.1.1.37 | - | -
coproporphyrinogen-III:S-adenosyl-L-methionine | 2 S-Adenosyl-L-methionine + CoproporphyrinogenIII <=> 2 CO2 + 2 L-Methionine + ProtoporphyrinogenIX + 2 5'-Deoxyadenosine | cytosol | 1.3.99.22 | - | -
(S)-4-Amino-5-oxopentanoate 4,5-aminomutase | 5-Aminolevulinate <=> L-Glutamate1-semialdehyde | cytosol | 5.4.3.8 | - | -
L-glutamate-semialdehyde: NADP+ | NADPH + H+ + L-Glutamyl-tRNA-Glu <=> NADP + L-Glutamate1-semialdehyde + tRNA-Glu | cytosol | 1.2.1.70 | - | -
L-Glutamate:tRNA(Glu) ligase (AMP-forming) | ATP + L-Glutamate + H+ + tRNA-Glu => PPi + AMP + L-Glutamyl-tRNA-Glu | cytosol | 6.1.1.17, 6.1.1.24 | - | -
S-Adenosyl-L-methionine:uroporphyrin-III C-methyltransferase | 2 H+ + Siroheme => Sirohydrochlorin + Fe2+ | cytosol | 4.99.1.4 | - | -
S-Adenosyl-L-methionine:uroporphyrin-III C-methyltransferase | NADH + H+ + Sirohydrochlorin => NAD + Precorrin 2 | cytosol | 1.3.1.76, 2.1.1.107 | - | -
Protoporphyrin ferro-lyase | Protoporphyrin + Fe2+ => Heme + 2 H+ | cytosol | 4.99.1.1 | - | -
alpha-ribazole 5-phosphate phosphatase | H2O + alpha-Ribazole 5'-phosphate => Phosphate + H+ + alpha-Ribazole | cytosol | 3.1.3.73 | - | -
Uroporphyrinogen I carboxy-lyase | 4 H+ + UroporphyrinogenI <=> 4 CO2 + CoproporphyrinogenI | cytosol | 4.1.1.37 | - | -
S-Adenosyl-L-methionine:1-precorrin-6Y C5,15-methyltransferase | 2 S-Adenosyl-L-methionine + Precorrin 6B <=> CO2 + 2 S-Adenosyl-homocysteine + 2 H+ + Precorrin 8 | cytosol | 2.1.1.132 | - | -
S-Adenosyl-L-methionine:precorrin-3B C17-methyltransferase | S-Adenosyl-L-methionine + Precorrin 3B <=> S-Adenosyl-homocysteine + 2 H+ + Precorrin 4 | cytosol | 2.1.1.131 | - | -
precorrin-3B C17-methyltransferase | S-Adenosyl-L-methionine + Cobalt-precorrin 3 <=> S-Adenosyl-homocysteine + H+ + Cobalt-precorrin 4 | cytosol | 2.1.1.131 | - | -
Precorrin 8X 11,12-methylmutase | H+ + Precorrin 8 <=> Hydrogenobyrinate | cytosol | 5.4.1.2 | - | -
precorrin-6Y:NADP+ oxidoreductase | NADP + Precorrin 6B <=> NADPH + H+ + Precorrin 6A | cytosol | 1.3.1.54 | - | -
adenosylcobyric acid synthase (glutamine-hydrolysing) | 4 H2O + 4 ATP + 4 L-Glutamine + Adenosyl cobyrinate diamide <=> 4 ADP + 4 Phosphate + 4 L-Glutamate + 4 H+ + Adenosylcobyric acid | cytosol | 6.3.5.10 | - | -
adenosylcobyric acid:(R)-1-aminopropan-2-yl phosphate ligase | ATP + (R)-1-Aminopropan-2-yl phosphate + Adenosylcobyric acid <=> ADP + Phosphate + 2 H+ + Adenosyl cobinamide phosphate | cytosol | 6.3.1.10 | - | -
precorrin-6A reductase | NADPH + H+ + Cobalt-precorrin 6 <=> NADP + Cobalt-precorrin 6B | cytosol | 1.3.1.54 | - | -
adenosylcobyric acid:(R)-1-aminopropan-2-ol ligase (ADP-forming) | ADP + Phosphate + H+ + Adenosyl cobinamide => ATP + 1-Aminopropan-2-ol + Adenosylcobyric acid | cytosol | 6.3.1.10 | - | -
rxn07586 | H+ + Acetaldehyde + Cobalt-precorrin 5B => H2O + Cobalt-precorrin 5 | cytosol | 3.7.1.12 | - | -
cob(I)alamin adenosyltransferase | ATP + Cbl <=> Calomide + Triphosphate | cytosol | 2.5.1.17 | - | -
ATP:cob(I)yrinic acid-a,c-diamide Cobeta-adenosyltransferase | Triphosphate + Adenosyl cobyrinate diamide => ATP + Cob(I)yrinate diamide | cytosol | 2.5.1.17 | - | -
ATP:cobinamide Cobeta-adenosyltransferase | Triphosphate + Adenosyl cobinamide => ATP + Cobinamide | cytosol | 2.5.1.17 | - | -

Subsystem: Porphyrin and chlorophyll metabolism